Organism: Aspergillus homomorphus CBS 101889. Proteins placed by automatic annotation (unreviewed entries).

Member: glycogen(starch) synthase (EC 2.4.1.11). Genes: BO97DRAFT_420207 (A0A395I9W1)
  [(1->4)-alpha-D-glucosyl](n) + UDP-alpha-D-glucose = [(1->4)-alpha-D-glucosyl](n+1) + UDP + H(+) [RHEA:18549]
Other members. Genes: BO97DRAFT_404037 (A0A395I3D3)

Pathway: glycogen biosynthesis (glycan biosynthesis) in Aspergillus homomorphus CBS 101889.
